Organism: Brassica napus
Source: MapMan bin assignment (PLAZA 5.0)

MPP10 module (9):
A02p03200, A03p07340, A07p17440, A09p09960, A09p15310, C02p07950, C03p08530, C09p11820, C09p18580

Factor (3):
C05p57510, A01p41690, A05p38630

Factor (12):
A09p11280, C07p40760, C09p01900, C02p38920, A04p15050, C02p30160, A09p01860, A02p24660, A04p15040, A04p00500, C08p50820, A10p23840

Factor (4):
A04p01660, A09p52640, C04p32210, C08p35370

Factor (4):
A07p03800 A09p11250 C07p06050 C09p13280

Factor (2):
C08p44530 A09p60930

Factor (4):
A03p11170, A10p17550, C03p12900, C09p52960

UtpA module (12):
C03p02930, A09p38510, A03p27910, A03p34730, A08p26240, C05p26190, A03p02590, C03p74200, C05p60700, C03p42210, C03p33700, A05p41500

UtpB module (14):
A10p22470, C02p08570, A01p22070, A06p11500, C01p27470, A02p03760, C03p36490, C05p13620, C08p10670, C08p17210, A08p20200, A03p30240, C09p60320, A08p31560

UtpC module (11):
A04p11610, A05p29530, A05p29560, A05p29760, A05p29770, A08p22270, C03p80050, C04p45340, C06p18340, C07p61790, C07p61800

Factor (11):
A07p11220, C07p16930, A09p28020, C09p35530, C09p35520, A07p08470, A09p34660, C09p32650, A07p09400, C07p14470, C07p13190

Factor (3):
A02p15610 C02p25770 C02p25790

Factor (2):
A03p58100, C07p56220

Factor (5):
A03p30310, A09p25350, C03p36580, C06p38580, C09p32350

Factor (2):
C05p55950, A05p37390

MapMan bin: Protein biosynthesis > ribosome biogenesis > small ribosomal subunit (SSU) > SSU processome > pre-40S ribosomal subunit nuclear assembly
Identifier: 17.1.3.2.1
Parent bin: Protein biosynthesis > ribosome biogenesis > small ribosomal subunit (SSU) > SSU processome
Child terms with annotated genes: Protein biosynthesis > ribosome biogenesis > small ribosomal subunit (SSU) > SSU processome > pre-40S ribosomal subunit nuclear assembly > MPP10 module (9); Protein biosynthesis > ribosome biogenesis > small ribosomal subunit (SSU) > SSU processome > pre-40S ribosomal subunit nuclear assembly > assembly factor (UTP7) (3); Protein biosynthesis > ribosome biogenesis > small ribosomal subunit (SSU) > SSU processome > pre-40S ribosomal subunit nuclear assembly > assembly factor (UTP14) (12); Protein biosynthesis > ribosome biogenesis > small ribosomal subunit (SSU) > SSU processome > pre-40S ribosomal subunit nuclear assembly > assembly factor (UTP11) (4); Protein biosynthesis > ribosome biogenesis > small ribosomal subunit (SSU) > SSU processome > pre-40S ribosomal subunit nuclear assembly > assembly factor (NOC4) (4); Protein biosynthesis > ribosome biogenesis > small ribosomal subunit (SSU) > SSU processome > pre-40S ribosomal subunit nuclear assembly > assembly factor (SWA3/RH36) (2); Protein biosynthesis > ribosome biogenesis > small ribosomal subunit (SSU) > SSU processome > pre-40S ribosomal subunit nuclear assembly > assembly factor (FAP7) (4); Protein biosynthesis > ribosome biogenesis > small ribosomal subunit (SSU) > SSU processome > pre-40S ribosomal subunit nuclear assembly > UtpA module (12); Protein biosynthesis > ribosome biogenesis > small ribosomal subunit (SSU) > SSU processome > pre-40S ribosomal subunit nuclear assembly > UtpB module (14); Protein biosynthesis > ribosome biogenesis > small ribosomal subunit (SSU) > SSU processome > pre-40S ribosomal subunit nuclear assembly > UtpC module (11); Protein biosynthesis > ribosome biogenesis > small ribosomal subunit (SSU) > SSU processome > pre-40S ribosomal subunit nuclear assembly > assembly factor (ENP1) (11); Protein biosynthesis > ribosome biogenesis > small ribosomal subunit (SSU) > SSU processome > pre-40S ribosomal subunit nuclear assembly > assembly factor (UTP2/NOP14) (3); Protein biosynthesis > ribosome biogenesis > small ribosomal subunit (SSU) > SSU processome > pre-40S ribosomal subunit nuclear assembly > assembly factor (Sof1) (2); Protein biosynthesis > ribosome biogenesis > small ribosomal subunit (SSU) > SSU processome > pre-40S ribosomal subunit nuclear assembly > assembly factor (Rrp9/YAO1) (5); Protein biosynthesis > ribosome biogenesis > small ribosomal subunit (SSU) > SSU processome > pre-40S ribosomal subunit nuclear assembly > assembly factor (RRP5) (2)
